Purine metabolism in unclassified Oscillospiraceae (metagenomic species pangenome msp_1096)
Subsystem of Gut microbiome atlas model msp_1096, a genome-scale metabolic model of unclassified Oscillospiraceae (metagenomic species pangenome msp_1096). It holds 55 reactions.
The model file names no subsystems; reactions are grouped by the subsystem or pathway that their identifiers have in BiGG, VMH, KEGG or MetaCyc, so a group may be only a fragment of its pathway.

1. ATP phosphohydrolase (protein-secreting), EC 3.6.1.3, 3.6.1.5, 3.6.1.8, 3.6.1.15, 3.6.3.1, 3.6.3.2, 3.6.3.3, 3.6.3.4, 3.6.3.5, 3.6.3.6, 3.6.3.7, 3.6.3.8, 3.6.3.9, 3.6.3.10, 3.6.3.11, 3.6.3.12, 3.6.3.14, 3.6.3.15, 3.6.3.16, 3.6.3.17, 3.6.3.18, 3.6.3.19, 3.6.3.20, 3.6.3.21, 3.6.3.22, 3.6.3.23, 3.6.3.24, 3.6.3.25, 3.6.3.26, 3.6.3.27, 3.6.3.28, 3.6.3.29, 3.6.3.30, 3.6.3.31, 3.6.3.32, 3.6.3.33, 3.6.3.34, 3.6.3.35, 3.6.3.36, 3.6.3.37, 3.6.3.38, 3.6.3.39, 3.6.3.40, 3.6.3.41, 3.6.3.42, 3.6.3.43, 3.6.3.44, 3.6.3.46, 3.6.3.47, 3.6.3.48, 3.6.3.49, 3.6.3.50, 3.6.3.51, 3.6.3.52, 3.6.3.53, 3.6.4.1, 3.6.4.2, 3.6.4.3, 3.6.4.4, 3.6.4.5, 3.6.4.6, 3.6.4.7, 3.6.4.8, 3.6.4.9, 3.6.4.10, 3.6.4.11, 3.6.1.-
   H2O + ATP → ADP + Phosphate + H+  (cytosol)

2. ATP pyrophosphate-lyase (cyclizing), EC 4.6.1.1
   ATP → PPi + cAMP  (cytosol)

3. ATP:AMP phosphotransferase, EC 2.7.4.3
   ATP + AMP ⇌ 2 ADP  (cytosol)

4. ATP:carbamate phosphotransferase, EC 2.7.2.2
   ATP + CO2 + NH3 ⇌ ADP + H+ + Carbamoylphosphate  (cytosol)

5. Adenosine 5'-monophosphate phosphohydrolase, EC 3.1.3.5, 3.1.3.5
   H2O + AMP → Phosphate + H+ + Adenosine  (cytosol)

6. Adenosine ribohydrolase, EC 3.2.2.1, 3.2.2.7, 3.2.2.8
   H2O + Adenosine ⇌ D-Ribose + Adenine  (cytosol)

7. Guanosine ribohydrolase, EC 3.2.2.1, 3.2.2.8
   H2O + Guanosine ⇌ D-Ribose + Guanine  (cytosol)

8. Inosine ribohydrolase, EC 3.2.2.1, 3.2.2.2, 3.2.2.8
   H2O + Inosine ⇌ D-Ribose + HYXN  (cytosol)

9. Xanthosine ribohydrolase, EC 3.2.2.1, 3.2.2.8
   H2O + Xanthosine ⇌ D-Ribose + XAN  (cytosol)

10. Xanthine:NAD+ oxidoreductase, EC 1.17.1.4, 1.1.1.204
   H2O + NAD + HYXN ⇌ NADH + H+ + XAN  (cytosol)

11. xanthine:NAD+ oxidoreductase, EC 1.17.1.4, 1.1.1.204
   H2O + NAD + XAN → NADH + H+ + Urate  (cytosol)

12. XMP:pyrophosphate phosphoribosyltransferase, EC 2.4.2.22, 2.4.2.8
   PRPP + XAN → PPi + XMP  (cytosol)

13. Xanthosine-5'-phosphate:ammonia ligase (AMP-forming), EC 6.3.4.1, 6.3.5.2
   ATP + NH3 + XMP ⇌ PPi + AMP + H+ + GMP  (cytosol)

14. ATP:(d)GMP phosphotransferase, EC 2.7.4.8
   ATP + GMP ⇌ ADP + GDP  (cytosol)

15. Guanosine 5'-monophosphate phosphohydrolase, EC 3.1.3.5, 3.1.3.5
   H2O + GMP → Phosphate + H+ + Guanosine  (cytosol)

16. guanosine:orthophosphate ribosyltransferase, EC 2.4.2.1, 2.4.2.15
   Phosphate + H+ + Guanosine ⇌ Guanine + Ribose 1-phosphate  (cytosol)

17. GMP:pyrophosphate phosphoribosyltransferase, EC 2.4.2.7, 2.4.2.8, 2.4.2.22
   PRPP + Guanine → PPi + GMP  (cytosol)

18. Guanine aminohydrolase, EC 3.5.4.3
   H2O + H+ + Guanine → NH3 + XAN  (cytosol)

19. Xanthosine:orthophosphate ribosyltransferase, EC 2.4.2.1
   Phosphate + H+ + Xanthosine ⇌ XAN + Ribose 1-phosphate  (cytosol)

20. Adenosine:orthophosphate ribosyltransferase, EC 2.4.2.1
   Phosphate + H+ + Adenosine ⇌ Adenine + Ribose 1-phosphate  (cytosol)

21. AMP:pyrophosphate phosphoribosyltransferase, EC 2.4.2.7, 2.4.2.8
   PRPP + Adenine → PPi + AMP  (cytosol)

22. Adenine aminohydrolase, EC 3.5.4.2
   H2O + H+ + Adenine → NH3 + HYXN  (cytosol)

23. IMP:pyrophosphate phosphoribosyltransferase, EC 2.4.2.8
   PRPP + HYXN → PPi + IMP  (cytosol)

24. Inosine 5'-monophosphate phosphohydrolase, EC 3.1.3.5, 3.1.3.5
   H2O + IMP → Phosphate + H+ + Inosine  (cytosol)

25. inosine:orthophosphate ribosyltransferase, EC 2.4.2.1, 2.4.2.15
   Phosphate + H+ + Inosine ⇌ HYXN + Ribose 1-phosphate  (cytosol)

26. Deoxyinosine:orthophosphate ribosyltransferase, EC 2.4.2.1, 2.4.2.4
   Phosphate + H+ + Deoxyinosine ⇌ HYXN + deoxyribose-1-phosphate  (cytosol)

27. Deoxyguanosine:orthophosphate ribosyltransferase, EC 2.4.2.1, 2.4.2.4
   Phosphate + H+ + Deoxyguanosine ⇌ Guanine + deoxyribose-1-phosphate  (cytosol)

28. Deoxyadenosine:orthophosphate ribosyltransferase, EC 2.4.2.1, 2.4.2.4
   Phosphate + H+ + Deoxyadenosine ⇌ Adenine + deoxyribose-1-phosphate  (cytosol)

29. IMP 1,2-hydrolase (decyclizing), EC 3.5.4.10
   H2O + IMP ⇌ FAICAR  (cytosol)

30. Xanthosine-5'-phosphate:L-glutamine amido-ligase (AMP-forming), EC 6.3.5.2
   H2O + ATP + L-Glutamine + XMP → PPi + AMP + L-Glutamate + H+ + GMP  (cytosol)

31. Xanthosine 5'-phosphate phosphohydrolase, EC 3.1.3.5, 3.1.3.5
   H2O + XMP → Phosphate + H+ + Xanthosine  (cytosol)

32. Guanosine 5'-triphosphate pyrophosphohydrolase, EC 3.6.1.8, 3.6.1.19
   H2O + GTP → PPi + GMP  (cytosol)

33. ATP:GTP 3'-pyrophosphotransferase, EC 2.7.6.5
   ATP + GTP → AMP + Guanosine 5'-triphosphate,3'-diphosphate  (cytosol)

34. GTP:pyruvate O2-phosphotransferase, EC 2.7.1.40
   GDP + Phosphoenolpyruvate → Pyruvate + GTP  (cytosol)

35. GTP pyrophosphate-lyase (cyclizing), EC 4.6.1.1, 4.6.1.2
   GTP → PPi + cGMP  (cytosol)

36. Inosine 5'-triphosphate pyrophosphohydrolase, EC 3.6.1.8, 3.6.1.19
   H2O + ITP → PPi + IMP  (cytosol)

37. ADPribose ribophosphohydrolase, EC 3.6.1.13
   H2O + ADPribose → AMP + ribose-5-phosphate  (cytosol)

38. 5-Phosphoribosylamine:pyrophosphate phosphoribosyltransferase, EC 2.4.2.14
   H2O + L-Glutamine + PRPP → PPi + L-Glutamate + 5-Phosphoribosylamine  (cytosol)

39. 5-Phospho-D-ribosylamine:glycine ligase (ADP-forming), EC 6.3.4.13
   ATP + Glycine + 5-Phosphoribosylamine → ADP + Phosphate + H+ + GAR  (cytosol)

40. XTP pyrophosphohydrolase, EC 3.6.1.19
   H2O + XTP → PPi + XMP  (cytosol)

41. 2'-Deoxyinosine-5'-triphosphate pyrophosphohydrolase, EC 3.6.1.19
   H2O + dITP → PPi + dIMP  (cytosol)

42. 2',3'-Cyclic AMP 3'-nucleotidohydrolase, EC 3.1.4.16
   H2O + 2',3'-Cyclic AMP → 3'-AMP  (cytosol)

43. 3'-Adenosine monophosphate phosphohydrolase, EC 3.1.3.6
   H2O + 3'-AMP → Phosphate + H+ + Adenosine  (cytosol)

44. 1-(5'-Phosphoribosyl)-5-amino-4-imidazolecarboxamide:pyrophosphate, EC 2.4.2.7
   PRPP + 5-Amino-4-imidazolecarboxyamide → PPi + AICAR  (cytosol)

45. 10-Formyltetrahydrofolate:5'-phosphoribosyl-5-amino-4-, EC 2.1.2.3
   10-Formyltetrahydrofolate + AICAR → Tetrahydrofolate + FAICAR  (cytosol)

46. 5'-Phosphoribosylformylglycinamide:L-glutamine amido-ligase, EC 6.3.5.3
   H2O + ATP + L-Glutamine + N-Formyl-GAR → ADP + Phosphate + L-Glutamate + H+ + 5'-Phosphoribosylformylglycinamidine  (cytosol)

47. 2-(Formamido)-N1-(5-phosphoribosyl)acetamidine cyclo-ligase, EC 6.3.3.1
   ATP + 5'-Phosphoribosylformylglycinamidine ⇌ ADP + Phosphate + H+ + AIR  (cytosol)

48. 2',3'-Cyclic GMP 3'-nucleotidohydrolase, EC 3.1.4.16
   H2O + 2',3'-Cyclic GMP → Gp  (cytosol)

49. Guanosine 3'-phosphate phosphohydrolase, EC 3.1.3.6
   H2O + Gp → Phosphate + H+ + Guanosine  (cytosol)

50. Ribonucleotide reductase: GTP, EC 1.17.4.2
   GTP + trdrd → H2O + dGTP + trdox  (cytosol)

51. 2'-Deoxyguanosine 5'-triphosphate pyrophosphohydrolase, EC 3.6.1.19
   H2O + dGTP → PPi + dGMP  (cytosol)

52. 2'-Deoxyguanosine 5'-monophosphate phosphohydrolase, EC 3.1.3.5, 3.1.3.5
   H2O + dGMP → Phosphate + H+ + Deoxyguanosine  (cytosol)

53. dGTP triphosphohydrolase, EC 3.1.5.1
   H+ + Deoxyguanosine + Triphosphate → H2O + dGTP  (cytosol)

54. ATP:(d)GMP phosphotransferase, EC 2.7.4.12, 2.7.4.8
   ATP + dGMP ⇌ ADP + dGDP  (cytosol)

55. dATP:pyruvate O2-phosphotransferase, EC 2.7.1.40
   Phosphoenolpyruvate + dGDP → Pyruvate + dGTP  (cytosol)